Organism: Prochlorococcus marinus subsp. pastoris str. CCMP1986. Proteins placed by automatic annotation (unreviewed entries).

Sub-pathway: L-threonine from L-aspartate
Step 1 of 5: aspartate kinase (EC 2.7.2.4). Genes: lysC (PMM1648, Q7UZL4)
  L-aspartate + ATP = 4-phospho-L-aspartate + ADP [RHEA:23776]
Step 2 of 5: aspartate-semialdehyde dehydrogenase (EC 1.2.1.11). Genes: asd (PMM1654, Q7TU21)
  L-aspartate 4-semialdehyde + phosphate + NADP(+) = 4-phospho-L-aspartate + NADPH + H(+) [RHEA:24284]
Step 3 of 5: homoserine dehydrogenase (EC 1.1.1.3). Genes: thrA:hom (PMM1051, Q7V135)
  L-homoserine + NADP(+) = L-aspartate 4-semialdehyde + NADPH + H(+) [RHEA:15761]
Step 5 of 5: threonine synthase (EC 4.2.3.1). Genes: thrC (PMM1716, Q7TU15)
  O-phospho-L-homoserine + H2O = L-threonine + phosphate [RHEA:10840]

Pathway: L-threonine biosynthesis (amino-acid biosynthesis) in Prochlorococcus marinus subsp. pastoris str. CCMP1986.
